A KEGG organism pathway
Organism: Apteryx mantelli mantelli (North Island brown kiwi) (Eukaryotes > Animals > Birds > Palaeognathae)
Projected from a reference pathway through KEGG orthologs, so not all of it need apply to this organism.

Reaction sequence 1
(1) Glycine + Lipoylprotein <=> [Protein]-S8-aminomethyldihydrolipoyllysine + CO2 (R03425, EC 1.4.4.2). Catalysed by glycine cleavage system P protein (glycine dehydrogenase): GLDC (106496769).
(2) [Protein]-S8-aminomethyldihydrolipoyllysine + Tetrahydrofolate <=> Dihydrolipoylprotein + 5,10-Methylenetetrahydrofolate + Ammonia (R04125, EC 2.1.2.10). Catalysed by glycine cleavage system T protein (aminomethyltransferase): 106492160, 106492161.
(3) Dihydrolipoylprotein <=> Lipoylprotein. Dihydrolipoylprotein + NAD+ <=> Lipoylprotein + NADH + H+ (R03815, EC 1.8.1.4). Catalysed by dihydrolipoyl dehydrogenase: DLD (106487736).
(4) From the substrate of step 2: Glycine + Tetrahydrofolate => Ammonia + 5,10-Methylenetetrahydrofolate. Glycine + Tetrahydrofolate + NAD+ <=> 5,10-Methylenetetrahydrofolate + Ammonia + CO2 + NADH + H+ (R01221, EC 1.4.1.27). Catalysed by glycine cleavage system P protein (glycine dehydrogenase): GLDC; dihydrolipoyl dehydrogenase: DLD; glycine cleavage system T protein (aminomethyltransferase): 106492160, 106492161; glycine cleavage system H protein: GCSH (106483326).

Reaction sequence 2 (genes listed for only part of it)
(1) Octanoyl-[acp] => [Lipoyl-carrier protein E2]-N6-octanoyl-L-lysine. Octanoyl-[acp] + Lipoyl-carrier protein E2 <=> [Lipoyl-carrier protein E2]-N6-octanoyl-L-lysine + Acyl-carrier protein (R12427, EC 2.3.1.181). Catalysed by lipoyltransferase 1: LIPT1 (106494031).
(2) [Lipoyl-carrier protein E2]-N6-octanoyl-L-lysine => Enzyme N6-(dihydrolipoyl)lysine. [Lipoyl-carrier protein E2]-N6-octanoyl-L-lysine + [Fe-S] cluster scaffold protein carrying a [4Fe-4S]2+ cluster + 2 S-Adenosyl-L-methionine + 2 Reduced [2Fe-2S] ferredoxin + 8 H+ <=> Enzyme N6-(dihydrolipoyl)lysine + [Fe-S] cluster scaffold protein + 2 Hydrogen sulfide + 4 Fe2+ + 2 L-Methionine + 2 5'-Deoxyadenosine + 2 Oxidized [2Fe-2S] ferredoxin (R12423, EC 2.8.1.8). Catalysed by lipoyl synthase: LIAS (106490177).
(3) From the substrate of step 1: Octanoyl-[acp] => [Glycine cleavage system H]-N6-octanoyl-L-lysine. Reaction R12428. No gene is listed for this step.
(4) [Glycine cleavage system H]-N6-octanoyl-L-lysine => Dihydrolipoylprotein. [Glycine cleavage system H]-N6-octanoyl-L-lysine + [Fe-S] cluster scaffold protein carrying a [4Fe-4S]2+ cluster + 2 S-Adenosyl-L-methionine + 2 Reduced [2Fe-2S] ferredoxin + 8 H+ <=> Dihydrolipoylprotein + [Fe-S] cluster scaffold protein + 2 Hydrogen sulfide + 4 Fe2+ + 2 L-Methionine + 2 5'-Deoxyadenosine + 2 Oxidized [2Fe-2S] ferredoxin (R12424, EC 2.8.1.8). Catalysed by lipoyl synthase: LIAS.

Further reactions
- Dihydrolipoylprotein => Enzyme N6-(dihydrolipoyl)lysine. Dihydrolipoylprotein + Lipoyl-carrier protein E2 <=> Glycine cleavage system H + Enzyme N6-(dihydrolipoyl)lysine (R12432, EC 2.3.1.204). Catalysed by lipoyltransferase 1: LIPT1.
- Pyruvate + Thiamin diphosphate => 2-(alpha-Hydroxyethyl)thiamine diphosphate. Pyruvate + Thiamin diphosphate <=> 2-(alpha-Hydroxyethyl)thiamine diphosphate + CO2 (R00014, EC 1.2.4.1). Catalysed by pyruvate dehydrogenase E1 component subunit beta: PDHB (106489503).
- 2-(alpha-Hydroxyethyl)thiamine diphosphate + Enzyme N6-(lipoyl)lysine <=> [Dihydrolipoyllysine-residue acetyltransferase] S-acetyldihydrolipoyllysine + Thiamin diphosphate (R03270, EC 1.2.4.1). Catalysed by pyruvate dehydrogenase E1 component subunit beta: PDHB.
- [Dihydrolipoyllysine-residue acetyltransferase] S-acetyldihydrolipoyllysine => Acetyl-CoA + Enzyme N6-(dihydrolipoyl)lysine. Acetyl-CoA + Enzyme N6-(dihydrolipoyl)lysine <=> CoA + [Dihydrolipoyllysine-residue acetyltransferase] S-acetyldihydrolipoyllysine (R02569, EC 2.3.1.12). Catalysed by pyruvate dehydrogenase E2 component (dihydrolipoyllysine-residue acetyltransferase): DLAT (106496035).
- Enzyme N6-(dihydrolipoyl)lysine <=> Enzyme N6-(lipoyl)lysine. Enzyme N6-(dihydrolipoyl)lysine + NAD+ <=> Enzyme N6-(lipoyl)lysine + NADH + H+ (R07618, EC 1.8.1.4). Catalysed by dihydrolipoyl dehydrogenase: DLD.
- Links Enzyme N6-(dihydrolipoyl)lysine + 2-Methylpropanoyl-CoA and [Dihydrolipoyllysine-residue (2-methylpropanoyl)transferase] S-(2-methylpropanoyl)dihydrolipoyllysine. 2-Methylpropanoyl-CoA + Enzyme N6-(dihydrolipoyl)lysine <=> CoA + [Dihydrolipoyllysine-residue (2-methylpropanoyl)transferase] S-(2-methylpropanoyl)dihydrolipoyllysine (R02662, EC 2.3.1.168). Catalysed by 2-oxoisovalerate dehydrogenase E2 component (dihydrolipoyl transacylase): DBT (106499561).
- Links Enzyme N6-(dihydrolipoyl)lysine + (S)-2-Methylbutanoyl-CoA and [Dihydrolipoyllysine-residue (2-methylpropanoyl)transferase] S-(2-methylbutanoyl)dihydrolipoyllysine. (S)-2-Methylbutanoyl-CoA + Enzyme N6-(dihydrolipoyl)lysine <=> CoA + [Dihydrolipoyllysine-residue (2-methylpropanoyl)transferase] S-(2-methylbutanoyl)dihydrolipoyllysine (R03174, EC 2.3.1.168). Catalysed by 2-oxoisovalerate dehydrogenase E2 component (dihydrolipoyl transacylase): DBT.
- Links Enzyme N6-(dihydrolipoyl)lysine + 3-Methylbutanoyl-CoA and [Dihydrolipoyllysine-residue (2-methylpropanoyl)transferase] S-(3-methylbutanoyl)dihydrolipoyllysine. 3-Methylbutanoyl-CoA + Enzyme N6-(dihydrolipoyl)lysine <=> CoA + [Dihydrolipoyllysine-residue (2-methylpropanoyl)transferase] S-(3-methylbutanoyl)dihydrolipoyllysine (R04097, EC 2.3.1.168). Catalysed by 2-oxoisovalerate dehydrogenase E2 component (dihydrolipoyl transacylase): DBT.
- 2-Oxoglutarate + Thiamin diphosphate => 3-Carboxy-1-hydroxypropyl-ThPP. 2-Oxoglutarate + Thiamin diphosphate <=> 3-Carboxy-1-hydroxypropyl-ThPP + CO2 (R00621, EC 1.2.4.2). Catalysed by 2-oxoglutarate dehydrogenase E1 component: OGDHL (106499857), 106491536.
- 3-Carboxy-1-hydroxypropyl-ThPP + Enzyme N6-(lipoyl)lysine <=> [Dihydrolipoyllysine-residue succinyltransferase] S-succinyldihydrolipoyllysine + Thiamin diphosphate (R03316, EC 1.2.4.2). Catalysed by 2-oxoglutarate dehydrogenase E1 component: OGDHL, 106491536.
- Links Thiamin diphosphate + 3-Methyl-2-oxobutanoic acid and 2-Methyl-1-hydroxypropyl-ThPP. 3-Methyl-2-oxobutanoic acid + Thiamin diphosphate <=> 2-Methyl-1-hydroxypropyl-ThPP + CO2 (R07599, EC 1.2.4.4). Catalysed by 2-oxoisovalerate dehydrogenase E1 component subunit beta: BCKDHB (106489720).
- Links 2-Methyl-1-hydroxypropyl-ThPP + Enzyme N6-(lipoyl)lysine and Thiamin diphosphate + [Dihydrolipoyllysine-residue (2-methylpropanoyl)transferase] S-(2-methylpropanoyl)dihydrolipoyllysine. 2-Methyl-1-hydroxypropyl-ThPP + Enzyme N6-(lipoyl)lysine <=> [Dihydrolipoyllysine-residue (2-methylpropanoyl)transferase] S-(2-methylpropanoyl)dihydrolipoyllysine + Thiamin diphosphate (R07600, EC 1.2.4.4). Catalysed by 2-oxoisovalerate dehydrogenase E1 component subunit beta: BCKDHB.
- Links Thiamin diphosphate + 4-Methyl-2-oxopentanoate and 3-Methyl-1-hydroxybutyl-ThPP. 4-Methyl-2-oxopentanoate + Thiamin diphosphate <=> 3-Methyl-1-hydroxybutyl-ThPP + CO2 (R07601, EC 1.2.4.4). Catalysed by 2-oxoisovalerate dehydrogenase E1 component subunit beta: BCKDHB.
- Links 3-Methyl-1-hydroxybutyl-ThPP + Enzyme N6-(lipoyl)lysine and Thiamin diphosphate + [Dihydrolipoyllysine-residue (2-methylpropanoyl)transferase] S-(3-methylbutanoyl)dihydrolipoyllysine. 3-Methyl-1-hydroxybutyl-ThPP + Enzyme N6-(lipoyl)lysine <=> [Dihydrolipoyllysine-residue (2-methylpropanoyl)transferase] S-(3-methylbutanoyl)dihydrolipoyllysine + Thiamin diphosphate (R07602, EC 1.2.4.4). Catalysed by 2-oxoisovalerate dehydrogenase E1 component subunit beta: BCKDHB.
- Links Thiamin diphosphate + (S)-3-Methyl-2-oxopentanoic acid and 2-Methyl-1-hydroxybutyl-ThPP. (S)-3-Methyl-2-oxopentanoic acid + Thiamin diphosphate <=> 2-Methyl-1-hydroxybutyl-ThPP + CO2 (R07603, EC 1.2.4.4). Catalysed by 2-oxoisovalerate dehydrogenase E1 component subunit beta: BCKDHB.
- Links 2-Methyl-1-hydroxybutyl-ThPP + Enzyme N6-(lipoyl)lysine and Thiamin diphosphate + [Dihydrolipoyllysine-residue (2-methylpropanoyl)transferase] S-(2-methylbutanoyl)dihydrolipoyllysine. 2-Methyl-1-hydroxybutyl-ThPP + Enzyme N6-(lipoyl)lysine <=> [Dihydrolipoyllysine-residue (2-methylpropanoyl)transferase] S-(2-methylbutanoyl)dihydrolipoyllysine + Thiamin diphosphate (R07604, EC 1.2.4.4). Catalysed by 2-oxoisovalerate dehydrogenase E1 component subunit beta: BCKDHB.
- Thiamin diphosphate + 2-Oxoadipate => 4-Carboxy-1-hydroxybutyryl-ThPP. 2-Oxoadipate + Thiamin diphosphate <=> 4-Carboxy-1-hydroxybutyryl-ThPP + CO2 (R13166, EC 1.2.4.-). Catalysed by 2-oxoadipate dehydrogenase E1 component: DHTKD1 (106485083).
- 4-Carboxy-1-hydroxybutyryl-ThPP + Enzyme N6-(lipoyl)lysine <=> [Dihydrolipoyllysine-residue succinyltransferase] S-glutaryldihydrolipoyllysine + Thiamin diphosphate (R13167, EC 1.2.4.-). Catalysed by 2-oxoadipate dehydrogenase E1 component: DHTKD1.
- [Dihydrolipoyllysine-residue succinyltransferase] S-glutaryldihydrolipoyllysine => Enzyme N6-(dihydrolipoyl)lysine + Glutaryl-CoA. Glutaryl-CoA + Enzyme N6-(dihydrolipoyl)lysine <=> CoA + [Dihydrolipoyllysine-residue succinyltransferase] S-glutaryldihydrolipoyllysine (R02571, EC 2.3.1.61). Catalysed by 2-oxoglutarate dehydrogenase E2 component (dihydrolipoamide succinyltransferase): DLST (106483052).
- [Dihydrolipoyllysine-residue succinyltransferase] S-succinyldihydrolipoyllysine => Succinyl-CoA + Enzyme N6-(dihydrolipoyl)lysine. Succinyl-CoA + Enzyme N6-(dihydrolipoyl)lysine <=> CoA + [Dihydrolipoyllysine-residue succinyltransferase] S-succinyldihydrolipoyllysine (R02570, EC 2.3.1.61). Catalysed by 2-oxoglutarate dehydrogenase E2 component (dihydrolipoamide succinyltransferase): DLST.
- Lipoyl-AMP => Enzyme N6-(lipoyl)lysine. Lipoyl-AMP + Lipoyl-carrier protein E2 <=> Enzyme N6-(lipoyl)lysine + AMP (R12450). Catalysed by lipoyltransferase 1: LIPT1.

This pathway is Lipoic acid metabolism - Apteryx mantelli mantelli (North Island brown kiwi).
KEGG pathway aam00785
Class: Metabolism > Metabolism of cofactors and vitamins

Modules complete in this genome
- Glycine cleavage system (M00621)
